L-histidine biosynthesis in Massilia glaciei

Class: Amino-acid biosynthesis. Proteins placed by automatic annotation (unreviewed entries).

Sub-pathway: L-histidine from 5-phospho-alpha-D-ribose 1-diphosphate
Step 1 of 9: ATP phosphoribosyltransferase (EC 2.4.2.17). Genes: hisG (C7C56_025075, A0A2U2HDJ0)
  1-(5-phospho-beta-D-ribosyl)-ATP + diphosphate = 5-phospho-alpha-D-ribose 1-diphosphate + ATP [RHEA:18473]
Step 2 of 9: phosphoribosyl-ATP diphosphatase (EC 3.6.1.31). Genes: hisE (C7C56_025120, A0A2U2HDM5)
  1-(5-phospho-beta-D-ribosyl)-ATP + H2O = 1-(5-phospho-beta-D-ribosyl)-5'-AMP + diphosphate + H(+) [RHEA:22828]
Step 3 of 9: phosphoribosyl-AMP cyclohydrolase (EC 3.5.4.19); phosphoribosyl-ATP diphosphatase (EC 3.6.1.31). Genes: hisI (C7C56_025115, A0A2U2HDK2)
  1-(5-phospho-beta-D-ribosyl)-5'-AMP + H2O = 1-(5-phospho-beta-D-ribosyl)-5-[(5-phospho-beta-D-ribosylamino)methylideneamino]imidazole-4-carboxamide [RHEA:20049]
  1-(5-phospho-beta-D-ribosyl)-ATP + H2O = 1-(5-phospho-beta-D-ribosyl)-5'-AMP + diphosphate + H(+) [RHEA:22828]
Step 4 of 9: 1-(5-phosphoribosyl)-5-[(5-phosphoribosylamino)methylideneamino]imidazole-4-carboxamide isomerase (EC 5.3.1.16). Genes: hisA (C7C56_025105, A0A2U2HDQ6)
  1-(5-phospho-beta-D-ribosyl)-5-[(5-phospho-beta-D-ribosylamino)methylideneamino]imidazole-4-carboxamide = 5-[(5-phospho-1-deoxy-D-ribulos-1-ylimino)methylamino]-1-(5-phospho-beta-D-ribosyl)imidazole-4-carboxamide [RHEA:15469]
Step 5 of 9: imidazole glycerol-phosphate synthase (EC 4.3.2.10). Genes: hisF (C7C56_025110, A0A2U2HDK7), C7C56_009400 (A0A2U2HN27)
  5-[(5-phospho-1-deoxy-D-ribulos-1-ylimino)methylamino]-1-(5-phospho-beta-D-ribosyl)imidazole-4-carboxamide + L-glutamine = D-erythro-1-(imidazol-4-yl)glycerol 3-phosphate + 5-amino-1-(5-phospho-beta-D-ribosyl)imidazole-4-carboxamide + L-glutamate + H(+) [RHEA:24793]
Step 5 of 9: imidazole glycerol-phosphate synthase (EC 4.3.2.10); glutaminase (EC 3.5.1.2). Genes: hisH (C7C56_025100, A0A2U2HDK8), hisH (C7C56_009405, A0A2U2HN86)
  5-[(5-phospho-1-deoxy-D-ribulos-1-ylimino)methylamino]-1-(5-phospho-beta-D-ribosyl)imidazole-4-carboxamide + L-glutamine = D-erythro-1-(imidazol-4-yl)glycerol 3-phosphate + 5-amino-1-(5-phospho-beta-D-ribosyl)imidazole-4-carboxamide + L-glutamate + H(+) [RHEA:24793]
  L-glutamine + H2O = L-glutamate + NH4(+) [RHEA:15889]
Step 6 of 9: imidazoleglycerol-phosphate dehydratase (EC 4.2.1.19). Genes: hisB (C7C56_025095, A0A2U2HDK3)
  D-erythro-1-(imidazol-4-yl)glycerol 3-phosphate = 3-(imidazol-4-yl)-2-oxopropyl phosphate + H2O [RHEA:11040]
Step 7 of 9: histidinol-phosphate transaminase (EC 2.6.1.9). Genes: hisC (C7C56_025090, A0A2U2HDJ6), hisC (C7C56_006490, A0A2U2I4I5)
  L-histidinol phosphate + 2-oxoglutarate = 3-(imidazol-4-yl)-2-oxopropyl phosphate + L-glutamate [RHEA:23744]
Step 9 of 9: histidinol dehydrogenase (EC 1.1.1.23). Genes: hisD (C7C56_025080, A0A2U2HDR3)
  L-histidinol + 2 NAD(+) + H2O = L-histidine + 2 NADH + 3 H(+) [RHEA:20641]
